Pathway: beta-Alanine metabolism - Desulfocapsa sulfexigens
KEGG pathway dsf00410
Organism: Desulfocapsa sulfexigens (Prokaryotes > Bacteria > Thermodesulfobacteriota > Desulfocapsa)
The steps and any description are KEGG's general ones. This genome's genes are matched to them by orthology.
Class: Metabolism > Metabolism of other amino acids

[Reactions]
- beta-Alanine => Pantothenate. ATP + (R)-Pantoate + beta-Alanine <=> AMP + Diphosphate + Pantothenate (R02473, EC 6.3.2.1). Catalysed by pantoate--beta-alanine ligase: UWK_02933.
- L-Aspartate => beta-Alanine. L-Aspartate <=> beta-Alanine + CO2 (R00489, EC 4.1.1.11, 4.1.1.15). Catalysed by aspartate 1-decarboxylase: UWK_02932; glutamate decarboxylase: UWK_01365.
- 5,6-Dihydrouracil <=> 3-Ureidopropionate. 5,6-Dihydrouracil + H2O <=> 3-Ureidopropionate (R02269, EC 3.5.2.2). Catalysed by dihydropyrimidinase: UWK_01311.
